A KEGG organism pathway
Organism: Bacillus velezensis YAU B9601-Y2 (Prokaryotes > Bacteria > Bacilli > Bacillus)
Derived from the reference map by orthology, which does not show that the pathway is active here.

[Reaction sequence 1 (genes listed for only part of it)]
(1) Pimeloyl-[acyl-carrier protein] => 8-Amino-7-oxononanoate. Pimeloyl-[acyl-carrier protein] + L-Alanine <=> 8-Amino-7-oxononanoate + Acyl-carrier protein + CO2 (R10124, EC 2.3.1.47). Catalysed by 8-amino-7-oxononanoate synthase: bioF (BANAU_1952).
(2) New starting compound: Pimeloyl-CoA => 8-Amino-7-oxononanoate. Pimeloyl-CoA + L-Alanine <=> 8-Amino-7-oxononanoate + CoA + CO2 (R03210, EC 2.3.1.47). Catalysed by 8-amino-7-oxononanoate synthase: bioF.
(3) 8-Amino-7-oxononanoate => 7,8-Diaminononanoate. Reaction R03231. No gene is listed for this step.
  Alternative to step 3: 8-Amino-7-oxononanoate => 7,8-Diaminononanoate. L-Lysine + 8-Amino-7-oxononanoate <=> L-2-Aminoadipate 6-semialdehyde + 7,8-Diaminononanoate (R10699, EC 2.6.1.105). Catalysed by lysine---8-amino-7-oxononanoate aminotransferase: bioA (BANAU_1953).
(4) 7,8-Diaminononanoate => Dethiobiotin. ATP + 7,8-Diaminononanoate + CO2 <=> ADP + Orthophosphate + Dethiobiotin (R03182, EC 6.3.3.3). Catalysed by dethiobiotin synthetase: bioD (BANAU_1951).
(5) Dethiobiotin => Biotin. Dethiobiotin + Sulfur donor + 2 S-Adenosyl-L-methionine + 2 e- + 2 H+ <=> Biotin + 2 L-Methionine + 2 5'-Deoxyadenosine (R01078, EC 2.8.1.6). Catalysed by biotin synthase: bioB (BANAU_1950).

[Reaction sequence 2 (genes listed for only part of it)]
(1) Malonyl-[acyl-carrier protein] => Malonyl-[acp] methyl ester. Reaction R09543. No gene is listed for this step.
(2) Malonyl-[acp] methyl ester => 3-Ketoglutaryl-[acp] methyl ester. Malonyl-[acp] methyl ester + Malonyl-[acyl-carrier protein] <=> 3-Ketoglutaryl-[acp] methyl ester + CO2 + Acyl-carrier protein (R10115, EC 2.3.1.179). Catalysed by 3-oxoacyl-[acyl-carrier-protein] synthase II: fabFA (BANAU_0521), fabF (BANAU_1040).
(3) 3-Ketoglutaryl-[acp] methyl ester => 3-Hydroxyglutaryl-[acp] methyl ester. 3-Ketoglutaryl-[acp] methyl ester + NADPH + H+ <=> 3-Hydroxyglutaryl-[acp] methyl ester + NADP+ (R10116, EC 1.1.1.100). Catalysed by 3-oxoacyl-[acyl-carrier protein] reductase: dfnC (BANAU_2356), fabG5 (BANAU_2853), fabG1 (BANAU_1543), fabG3 (BANAU_1643), yvaG (BANAU_3273).
(4) 3-Hydroxyglutaryl-[acp] methyl ester => Enoylglutaryl-[acp] methyl ester. 3-Hydroxyglutaryl-[acp] methyl ester <=> Enoylglutaryl-[acp] methyl ester + H2O (R10117, EC 4.2.1.59). Catalysed by 3-hydroxyacyl-[acyl-carrier-protein] dehydratase: fabZ3 (BANAU_3545).
(5) Enoylglutaryl-[acp] methyl ester => Glutaryl-[acp] methyl ester. Enoylglutaryl-[acp] methyl ester + NADPH + H+ <=> Glutaryl-[acp] methyl ester + NADP+ (R10118, EC 1.3.1.10). Catalysed by enoyl-[acyl-carrier protein] reductase I: fabI (BANAU_1079).
(6) Glutaryl-[acp] methyl ester => 3-Ketopimeloyl-[acp] methyl ester. Glutaryl-[acp] methyl ester + Malonyl-[acyl-carrier protein] <=> 3-Ketopimeloyl-[acp] methyl ester + CO2 + Acyl-carrier protein (R10119, EC 2.3.1.179). Catalysed by 3-oxoacyl-[acyl-carrier-protein] synthase II: fabFA, fabF.
(7) 3-Ketopimeloyl-[acp] methyl ester => 3-Hydroxypimeloyl-[acp] methyl ester. 3-Ketopimeloyl-[acp] methyl ester + NADPH + H+ <=> 3-Hydroxypimeloyl-[acp] methyl ester + NADP+ (R10120, EC 1.1.1.100). Catalysed by 3-oxoacyl-[acyl-carrier protein] reductase: dfnC, fabG5, fabG1, fabG3, yvaG.
(8) 3-Hydroxypimeloyl-[acp] methyl ester => Enoylpimeloyl-[acp] methyl ester. 3-Hydroxypimeloyl-[acp] methyl ester <=> Enoylpimeloyl-[acp] methyl ester + H2O (R10121, EC 4.2.1.59). Catalysed by 3-hydroxyacyl-[acyl-carrier-protein] dehydratase: fabZ3.
(9) Enoylpimeloyl-[acp] methyl ester => Pimeloyl-[acyl-carrier protein] methyl ester. Enoylpimeloyl-[acp] methyl ester + NADPH + H+ <=> Pimeloyl-[acyl-carrier protein] methyl ester + NADP+ (R10122, EC 1.3.1.10). Catalysed by enoyl-[acyl-carrier protein] reductase I: fabI.
(10) Pimeloyl-[acyl-carrier protein] methyl ester => Pimeloyl-[acyl-carrier protein]. Reaction R09725. No gene is listed for this step.

[Further reactions]
  Pimelate => Pimeloyl-CoA. ATP + Pimelate + CoA <=> AMP + Diphosphate + Pimeloyl-CoA (R03209, EC 6.2.1.14). Catalysed by 6-carboxyhexanoate--CoA ligase: bioW (BANAU_1954).
  Long-chain acyl-[acyl-carrier protein] => Pimeloyl-[acyl-carrier protein]. Long-chain acyl-[acyl-carrier protein] + 2 Reduced flavodoxin + 3 Oxygen <=> Pimeloyl-[acyl-carrier protein] + n-Alkanal + 2 Oxidized flavodoxin + 3 H2O (R10123, EC 1.14.14.46). Catalysed by pimeloyl-[acyl-carrier protein] synthase: bioI (BANAU_1949).
  8-Amino-7-(carboxyamino)nonanoate => Dethiobiotin. 8-Amino-7-(carboxyamino)nonanoate + ATP <=> Dethiobiotin + ADP + Orthophosphate (R12934, EC 6.3.3.3). Catalysed by dethiobiotin synthetase: bioD.
  Biotin => Biotinyl-5'-AMP. ATP + Biotin <=> Diphosphate + Biotinyl-5'-AMP (R01074, EC 6.3.4.15). Catalysed by BirA family transcriptional regulator, biotin operon repressor / biotin---[acetyl-CoA-carboxylase] ligase: birA (BANAU_2210).
  Biotinyl-5'-AMP => Holo-[carboxylase]. Biotinyl-5'-AMP + Apo-[carboxylase] <=> AMP + Holo-[carboxylase] (R05145, EC 6.3.4.15). Catalysed by BirA family transcriptional regulator, biotin operon repressor / biotin---[acetyl-CoA-carboxylase] ligase: birA.

The pathway described above: Biotin metabolism - Bacillus velezensis YAU B9601-Y2
KEGG pathway bya00780
Class: Metabolism > Metabolism of cofactors and vitamins

[Modules complete in this genome]
  Biotin biosynthesis, pimeloyl-ACP/CoA => biotin (M00123)
  Biotin biosynthesis, BioI pathway, long-chain-acyl-ACP => pimeloyl-ACP => biotin (M00573)
  Biotin biosynthesis, BioW pathway, pimelate => pimeloyl-CoA => biotin (M00577)
